Methylamine degradation in Nocardioides ginsengisegetis

Class: One-carbon metabolism. Proteins placed by automatic annotation (unreviewed entries).

Other members. Genes: FB382_002623 (A0A7W3J110)
